Metabolic network rhea_CRIGR of Cricetulus griseus (Chinese hamster) (Cricetulus barabensis griseus): one group of reactions.

- ADP + H(+) + phosphate <=> ATP + H2O [generic compartment 1]. Genes: ACTB_CRIGR or Hspa5 or ERCC2_CRIGR or HS90A_CRIGR or HSP7C_CRIGR or NSF_CRIGR or Pex1 or Pex6
- GDP + H(+) + phosphate <=> GTP + H2O [generic compartment 1]. Genes: EF1A1_CRIGR or EF2_CRIGR or SAR1B_CRIGR or TBA1A_CRIGR or TBA1B_CRIGR or TBA1C_CRIGR

Group: Hydrolases: acting on acid anhydrides (EC 3.6)
